Clusters of the STRING functional association network
Organism: Acinetobacter ursingii
Each line gives the genes, then the name.

CJ183_19720, CJ183_21650, CJ183_16290, CJ183_10690, C5B41_03715, CJ183_09560, C5B41_16325, CJ183_20665, CJ183_11790, CJ183_20195, CJ183_20190, CJ183_20185 -> Mixed, incl. Nitroreductase family, and HxlR-like helix-turn-helix
CJ183_21650, CJ183_16290, CJ183_20665, CJ183_20195, CJ183_20190, CJ183_20185 -> Mixed, incl. Nitroreductase family, and Glyoxalase/Bleomycin resistance protein/Dioxygenase superfamily
CJ183_19720, CJ183_10690, C5B41_03715, CJ183_09560, C5B41_16325, CJ183_11790 -> Mixed, incl. HxlR-like helix-turn-helix, and Helix-turn-helix, HxlR type
GCA_000934145_02715, CJ183_12890, GCA_000934145_02717, GCA_000934145_02718, CJ183_12895 -> Mixed, incl. Ribokinase activity, and Glyoxalase/Bleomycin resistance protein/Dioxygenase superfamily
CJ183_15675, CJ183_15670, CJ183_15660, CJ183_01935, C5B41_12965, CJ183_01920 -> Mixed, incl. Chromate transport, and Vitamin catabolic process
GCA_000934145_00417, CJ183_12680, C5B41_06905, CJ183_12695, CJ183_12700 -> Chromosome condensation, and Solute:proton symporter activity
CJ183_06605, CJ183_06610, CJ183_10840, CJ183_10850, C5B41_08010, C5B41_08015, GCA_000934145_01103, CJ183_16560, CJ183_16030, C5B41_02210, CJ183_16040, dctA -> Mixed, incl. Dicarboxylic acid transport, and Aldolase/RraA
CJ183_06605, CJ183_06610, C5B41_08010, C5B41_08015, GCA_000934145_01103, CJ183_16560, dctA -> Mixed, incl. Dicarboxylic acid transport, and CobW/HypB/UreG, nucleotide-binding domain
CJ183_10840, CJ183_10850, CJ183_16030, C5B41_02210, CJ183_16040 -> Mixed, incl. Aldolase/RraA, and Zinc ion transmembrane transporter activity
C5B41_00790, CJ183_12135, C5B41_00775, rlmH, CJ183_00975, CJ183_09595, CJ183_09245, CJ183_09220, GCA_000934145_01319, GCA_000934145_01320, GCA_000934145_01353, CJ183_10350, GCA_000934145_01467, CJ183_10340, CJ183_10335, CJ183_10330, CJ183_10325, CJ183_20480, CJ183_20485, CJ183_20495, CJ183_20500, CJ183_20505, GCA_000934145_01964, GCA_000934145_01965 -> Mixed, incl. Oxidoreductase activity, acting on single donors with incorporation of molecular oxygen, and Ethanolamine metabolic process
C5B41_00790, CJ183_12135, C5B41_00775, rlmH, CJ183_00975, CJ183_09595, GCA_000934145_01353, CJ183_10350, GCA_000934145_01467, CJ183_10340, CJ183_10335, CJ183_10330, CJ183_10325 -> Mixed, incl. Pirin, and Proteasome complex
C5B41_00790, CJ183_12135, C5B41_00775, rlmH, CJ183_00975, CJ183_09595 -> Mixed, incl. Pirin, and Alpha/beta knot methyltransferases
GCA_000934145_01467, CJ183_10340, CJ183_10335, CJ183_10330, CJ183_10325 -> Mixed, incl. Proteasome complex, and Glutamate-cysteine ligase activity
CJ183_20480, CJ183_20485, CJ183_20495, CJ183_20500, CJ183_20505, GCA_000934145_01964, GCA_000934145_01965 -> Mixed, incl. Ethanolamine metabolic process, and Nitronate monooxygenase activity
CJ183_17610, GCA_000934145_00006, GCA_000934145_00007, GCA_000934145_00150, GCA_000934145_00151, CJ183_03870, GCA_000934145_01264, GCA_000934145_01265, GCA_000934145_01266, GCA_000934145_01267, GCA_000934145_01268, GCA_000934145_01269, GCA_000934145_01270, GCA_000934145_01271, GCA_000934145_01272, GCA_000934145_01273, GCA_000934145_01274, CJ183_07955, GCA_000934145_01844, GCA_000934145_01845, GCA_000934145_01846, GCA_000934145_01847, GCA_000934145_01848, CJ183_17500, CJ183_17495, GCA_000934145_02048, CJ183_07385, CJ183_07370, CJ183_07360, CJ183_07350, CJ183_07345, CJ183_07340, GCA_000934145_02211, GCA_000934145_02212, CJ183_21420, CJ183_21415, CJ183_18610, CJ183_15200, CJ183_15180, CJ183_15175, CJ183_18235 -> Mostly uncharacterized, incl. Transposase activity, and DNA integration
CJ183_17610, GCA_000934145_00006, GCA_000934145_00007, GCA_000934145_00150, GCA_000934145_00151, CJ183_03870, GCA_000934145_01264, GCA_000934145_01265, GCA_000934145_01266, GCA_000934145_01267, GCA_000934145_01268, GCA_000934145_01269, GCA_000934145_01270, GCA_000934145_01271, GCA_000934145_01272, GCA_000934145_01273, GCA_000934145_01274, CJ183_07955, GCA_000934145_02212, CJ183_21420, CJ183_21415, CJ183_18610, CJ183_18235 -> Mixed, incl. Transposase activity, and DNA integration
CJ183_03870, GCA_000934145_01264, GCA_000934145_01265, GCA_000934145_01266, GCA_000934145_01267, GCA_000934145_01268, GCA_000934145_01269, GCA_000934145_01270, GCA_000934145_01271, GCA_000934145_01272, GCA_000934145_01273, GCA_000934145_01274 -> Mixed, incl. DEAD-like helicases superfamily, and DNA integration
GCA_000934145_01269, GCA_000934145_01270, GCA_000934145_01271, GCA_000934145_01272, GCA_000934145_01273 -> Mixed, incl. Chromatin remodeling, and DNA alkylation
CJ183_03870, GCA_000934145_01264, GCA_000934145_01265, GCA_000934145_01266, GCA_000934145_01267 -> Mixed, incl. Alpha/beta hydrolase family, and DNA integration
CJ183_17610, GCA_000934145_00006, GCA_000934145_00007, CJ183_07955, CJ183_18235 -> Transposase activity, and FMN metabolic process
CJ183_16185, CJ183_16195, recF, gyrB, CJ183_00960, nth, CJ183_00655, CJ183_05580, C5B41_06690, CJ183_05685, CJ183_18800, CJ183_18810, dnaX, CJ183_08705, CJ183_02445, ssb, CJ183_06560, CJ183_06565, holA, CJ183_01135, CJ183_03875, xth, CJ183_04160, CJ183_19465, CJ183_07735, dnaB, CJ183_07245, CJ183_07150, CJ183_06880, CJ183_15090, CJ183_16955, GCA_000934145_02013, CJ183_08405, CJ183_07680, CJ183_07615, CJ183_02150, CJ183_01360, CJ183_01355, CJ183_01350, uvrC, CJ183_15445, CJ183_15455, mutS, CJ183_10550, CJ183_10540, CJ183_10530 -> Catalytic activity, acting on DNA, and Cellular response to external stimulus
GCA_000934145_01844, GCA_000934145_01845, GCA_000934145_01846, GCA_000934145_01847, GCA_000934145_01848, CJ183_17500, CJ183_17495, GCA_000934145_02048, CJ183_07385, CJ183_07370, CJ183_07360, CJ183_07350, CJ183_07345, CJ183_07340, GCA_000934145_02211, CJ183_15200, CJ183_15180, CJ183_15175 -> Mostly uncharacterized, incl. Helix-turn-helix XRE-family like proteins, and Carbon fixation
CJ183_17500, CJ183_17495, GCA_000934145_02048, CJ183_07385, CJ183_07370, CJ183_07360, CJ183_07350, CJ183_07345, CJ183_07340, CJ183_15200, CJ183_15180, CJ183_15175 -> Mostly uncharacterized, incl. Carbon fixation, and Glyoxylate reductase activity
CJ183_07385, CJ183_07370, CJ183_07360, CJ183_07350, CJ183_07345, CJ183_07340 -> Mixed, incl. Carbon fixation, and Fusaric acid resistance protein-like
CJ183_16185, CJ183_16195, recF, gyrB, CJ183_00655, CJ183_05580, C5B41_06690, CJ183_05685, CJ183_18800, CJ183_18810, dnaX, CJ183_08705, CJ183_02445, ssb, CJ183_06560, CJ183_06565, holA, CJ183_01135, CJ183_03875, CJ183_04160, CJ183_19465, CJ183_07735, dnaB, CJ183_07245, CJ183_07150, CJ183_06880, CJ183_15090, CJ183_16955, GCA_000934145_02013, CJ183_08405, CJ183_07680, CJ183_07615, CJ183_02150, uvrC, CJ183_15445, CJ183_15455, mutS, CJ183_10550, CJ183_10540, CJ183_10530 -> Homologous recombination, and ATP-dependent activity, acting on DNA
GCA_000934145_01844, GCA_000934145_01845, GCA_000934145_01846, GCA_000934145_01847, GCA_000934145_01848, GCA_000934145_02211 -> Mixed, incl. Helix-turn-helix XRE-family like proteins
CJ183_16185, CJ183_16195, recF, gyrB, CJ183_05580, CJ183_05685, CJ183_18800, CJ183_18810, dnaX, CJ183_02445, ssb, holA, CJ183_03875, CJ183_04160, CJ183_07245, CJ183_07150, CJ183_06880, CJ183_15090, CJ183_16955, CJ183_08405, CJ183_07680, CJ183_07615, CJ183_02150, uvrC, CJ183_15445, CJ183_15455, mutS -> Mismatch repair, and SOS response
C5B41_06780, CJ183_05510, CJ183_05515, CJ183_05520, CJ183_05530, CJ183_05540, CJ183_05550, C5B41_06745, C5B41_06740, CJ183_05565, CJ183_05570, CJ183_06540, CJ183_06550, CJ183_06555, CJ183_09505, CJ183_07070, CJ183_07065, GCA_000934145_02548, GCA_000934145_02549 -> Mixed, incl. Sugar (and other) transporter, and AMP nucleosidase activity
C5B41_06780, CJ183_05510, CJ183_05515, CJ183_05520, CJ183_05530, CJ183_05540, CJ183_05550, C5B41_06745, C5B41_06740, CJ183_05565, CJ183_05570 -> Mixed, incl. Sugar (and other) transporter, and SEC-C motif
CJ183_16195, CJ183_05685, CJ183_18800, CJ183_18810, dnaX, CJ183_02445, ssb, holA, CJ183_04160, CJ183_07245, CJ183_07150, CJ183_06880, CJ183_15090, CJ183_16955, CJ183_08405, CJ183_07615, CJ183_02150, uvrC, CJ183_15445, CJ183_15455, mutS -> Mismatch repair, and SOS response
CJ183_05540, CJ183_05550, C5B41_06745, C5B41_06740, CJ183_05565 -> Mixed, incl. SEC-C motif, and AMP nucleosidase activity
CJ183_16195, CJ183_05685, dnaX, ssb, holA, CJ183_04160, CJ183_07245, CJ183_07150, CJ183_06880, CJ183_15090, CJ183_08405, CJ183_02150, mutS -> Mismatch repair
C5B41_06780, CJ183_05510, CJ183_05515, CJ183_05520, CJ183_05530 -> Mixed, incl. impB/mucB/samB family, and RutC-like superfamily
CJ183_16195, ssb, CJ183_04160, CJ183_07150, CJ183_15090, CJ183_02150, mutS -> Mismatch repair, and 3-5 exonuclease
CJ183_09505, CJ183_07070, CJ183_07065, GCA_000934145_02548, GCA_000934145_02549 -> Sugar (and other) transporter, and CoA-transferase family III
CJ183_08005, GCA_000934145_01380, CJ183_07965, C5B41_00220, tsaA, CJ183_14720, CJ183_05320, CJ183_09800, CJ183_09785, CJ183_09765, GCA_000934145_02931, GCA_000934145_02932 -> Mixed, incl. Heme catabolic process, and tRNA (adenine) methyltransferase activity
CJ183_08005, GCA_000934145_01380, CJ183_07965, C5B41_00220, CJ183_09800, CJ183_09785, CJ183_09765 -> Mixed, incl. ABC1 atypical kinase-like domain, and Acetyltransferase (GNAT) domain
tsaA, CJ183_14720, CJ183_05320, GCA_000934145_02931, GCA_000934145_02932 -> Heme catabolic process, and tRNA (adenine) methyltransferase activity
CJ183_08770, GCA_000934145_01338, CJ183_04285, GCA_000934145_01341, actP, C5B41_05130, C5B41_05125, CJ183_11980, GCA_000934145_02667, GCA_000934145_02668, CJ183_20965, GCA_000934145_02670 -> Mixed, incl. Helix_turn_helix ASNC type, and GrpB protein
CJ183_11980, GCA_000934145_02667, GCA_000934145_02668, CJ183_20965, GCA_000934145_02670 -> GrpB protein, and AsnC-type HTH domain
